# Chromatin organisation > histone chaperone activities > FACT histone chaperone complex

Organism: Phyllostachys edulis
Source: MapMan bin assignment (PLAZA 5.0)

Chromatin organisation > histone chaperone activities > FACT histone chaperone complex > component SPT16 (4):
- PH02Gene09142
- PH02Gene25580
- PH02Gene42111
- PH02Gene42910

Chromatin organisation > histone chaperone activities > FACT histone chaperone complex > component SSRP (3):
- PH02Gene24880
- PH02Gene06268
- PH02Gene24947

Identifier: 12.2.2
Parent bin: Chromatin organisation > histone chaperone activities
Child terms with annotated genes: Chromatin organisation > histone chaperone activities > FACT histone chaperone complex > component SPT16 (4); Chromatin organisation > histone chaperone activities > FACT histone chaperone complex > component SSRP (3)
